Organism: Setaria italica
Source: MapMan bin assignment (PLAZA 5.0)

Genes assigned to this bin (7):
Seita.3G084600 Seita.5G004100 Seita.2G298700 Seita.1G094300 Seita.6G248300 Seita.9G553000 Seita.8G074000

MapMan bin: RNA biosynthesis > transcriptional regulation > NIN-like  transcription factor superfamily > transcription factor (NLP)
Identifier: 15.5.6.2
Parent bin: RNA biosynthesis > transcriptional regulation > NIN-like  transcription factor superfamily
